EMBL GEMs Mycobacterium litorale F4: genome-scale metabolic model of Mycobacterium litorale F4
Built automatically with CarveMe from the RefSeq genome (Machado et al. 2018, PMID 30192979).

The model has 1529 reactions, 1096 metabolites and 974 genes. Metabolites by compartment: cytosol 826, periplasm 135, extracellular space 135.
The model file names no subsystems; reactions are grouped by the subsystem or pathway that their identifiers have in BiGG, VMH, KEGG or MetaCyc, so a group may be only a fragment of its pathway.

Subsystems (reactions, genes):
- Exchange and demand reactions: 135, 0
- Cofactor and Prosthetic Group Biosynthesis: 122, 110
- Transport, Inner Membrane: 112, 72
- Cell Envelope Biosynthesis: 109, 45
- Glycerophospholipid metabolism: 88, 22
- Nucleotide Salvage Pathway: 88, 77
- Transport: 88, 90
- Alternate Carbon Metabolism: 83, 96
- Membrane Lipid Metabolism: 49, 32
- Inorganic Ion Transport and Metabolism: 38, 25
- Transport, Outer Membrane Porin: 36, 1
- Transport, extracellular: 33, 23
- Arginine and proline metabolism: 28, 34
- Reactions with no subsystem: 26, 22
- Glycolysis / Gluconeogenesis: 23, 40
- Tyrosine, Tryptophan, and Phenylalanine Metabolism: 21, 21
- Oxidative Phosphorylation: 21, 33
- Purine and Pyrimidine Biosynthesis: 19, 23
- Valine, leucine, and isoleucine metabolism: 17, 13
- Methionine Metabolism: 15, 12
- Histidine metabolism: 14, 14
- Threonine and Lysine Metabolism: 12, 21
- Folate Metabolism: 12, 13
- Pyruvate metabolism: 11, 18
- Citric Acid Cycle: 11, 18
- Fatty Acid Metabolism: 11, 7
- PHAs Metabolism: 10, 2
- Membrane Metabolism: 10, 2
- Aromatic Compounds Degradation, B Ketoadipate pathway: 9, 9
- Cysteine Metabolism: 9, 13
- Pentose phosphate pathway: 9, 10
- Transport, Outer Membrane: 8, 2
- Redox Metabolism: 8, 11
- Amino acids and related molecules: 8, 4
- Glycine and Serine Metabolism: 8, 11
- Phosphate and sulfur: 8, 2
- Anaplerotic Reactions: 8, 7
- Alanine and Aspartate Metabolism: 7, 11
- Nitrogen metabolism: 7, 8
- Vitamins and Cofactor Biosynthesis: 6, 3
- Carbohydrates and related molecules: 6, 4
- Lysine metabolism: 6, 7
- Fatty acid activation: 6, 10
- Energy Metabolism: 6, 6
- Aromatic Compounds Degradation, Toluene Pathway: 5, 4
- Lipids: 5, 4
- Methylglyoxal Metabolism: 5, 7
- Pyrimidine metabolism: 5, 3
- Valine, leucine and isoleucine degradation: 5, 4
- Murein Biosynthesis: 5, 2
- Butanoate metabolism: 4, 6
- Murein Recycling: 4, 2
- TCA cycle: 4, 5
- Sulfur metabolism: 4, 4
- 4 hydroxyphenylacetate catabolism: 4, 3
- Putative Transporters: 4, 1
- Glutamate metabolism: 4, 11
- Aromatic Compound degradation: 3, 3
- Fatty Acid Degradation: 3, 9
- Propanoate metabolism: 3, 13
- Amino Acid Metabolism: 3, 3
- Glycerolipid metabolism: 3, 6
- Glycine, serine and threonine metabolism: 3, 2
- Membrane bioenergetics: 3, 1
- Glyoxylate and dicarboxylate metabolism: 3, 5
- Glycine, serine, alanine, and threonine metabolism: 3, 3
- Pentose and glucuronate interconversions: 3, 3
- Aromatic Acid Breakdown: 2, 2
- Nucleotide Metabolism: 2, 2
- Purine synthesis: 2, 1
- Other Amino Acid Metabolism: 2, 4
- Alternate Carbon and Nitrogen source, Amines and Polyamines Metabolism: 2, 2
- cyanophycin metabolism: 2, 2
- Folate biosynthesis: 2, 0
- Riboflavin metabolism: 2, 3
- Fructose and mannose metabolism: 2, 3
- Wood Ljungadhl Pathway: 2, 1
- Galactose metabolism: 2, 1
- Glutathione metabolism: 2, 2
- Tyrosine metabolism: 2, 2
- Central Metabolism: 2, 5
- Channel-type facilitator: 2, 4
- Sugar Metabolism: 2, 2
- Biomass and maintenance functions: 2, 2
- Gluconeogenesis: 2, 4
- Respiration: 2, 2
- Nucleotides and nucleic acids: 2, 4
- Cofactor Metabolism: 2, 2
- Benzoate degradation: 1, 3
- Urea cycle and metabolism of amino groups: 1, 1
- Aminosugars metabolism: 1, 1
- Transport of unknown mechanism: 1, 0
- Thiamine metabolism: 1, 1
- IMP Biosynthesis: 1, 3
- Ubiquinone Biosynthesis: 1, 1
- Transport, ABC system: 1, 0
- Methanogenesis: 1, 3
- UTP/CTP de novo Synthesis: 1, 1
- Methane metabolism: 1, 2
- Respiratory chain: 1, 2
- One carbon pool by folate: 1, 1
- Glyoxylate Metabolism: 1, 1
- Citrate cycle (TCA cycle): 1, 1
- ICIT transport: 1, 1
- Anaplerotic Pathway: 1, 0
- Starch and sucrose metabolism: 1, 1
- Photosynthesis: 1, 1
- Inositol phosphate metabolism: 1, 1
- 1 2 Propanediol Catabolism: 1, 1
- Inositol Metabolism: 1, 2
- NAD Metabolism: 1, 1
- Nicotinate and nicotinamide metabolism: 1, 1
- Purine metabolism: 1, 1
- Other: 1, 0
- Nitrite metabolism: 1, 1
- CoA Biosynthesis: 1, 1
- Calvin cycle/Pentose phosphate pathway: 1, 1
- Vitamin B6 metabolism: 1, 2
- Pyridoxine Metabolism: 1, 1
- Carbon fixation: 1, 2
- Secondary transporters: 1, 0
- Oxidoreduction of electron transfer metabolites: 1, 1
- Lipopolysaccharide biosynthesis: 1, 1
- Cofactor and Prosthetic Group Metabolism: 1, 5
- Tryptophan metabolism: 1, 2
- UREA CYCLE: 1, 3

Biomass reaction Biomass reaction: 0.000215957 10-Formyltetrahydrofolate + 0.497466 L-Alanine + 0.000215957 S-Adenosyl-L-methionine + 0.286451 L-Arginine + 0.233442 L-Asparagine + 0.233442 L-Aspartate + 52.4155 ATP + 0.00504062 Calcium + 0.00504062 Chloride + 0.000557809 Coenzyme A + 9.68419e-05 Co2+ + 0.129292 CTP + 0.000686609 Cu2+ + 0.0886878 L-Cysteine + 0.0253397 DATP + 0.0261638 DCTP + 0.0261638 DGTP + 0.0253397 DTTP + 0.000215957 Flavin adenine dinucleotide oxidized + 0.00650293 Fe2+ + 0.00756142 Fe3+ + 0.254849 L-Glutamine + 0.254849 L-Glutamate + 0.59329 Glycine + 0.208303 GTP + 47.0666 H2O + 0.0917461 L-Histidine + 0.281354 L-Isoleucine + 0.189029 Potassium + 0.436303 L-Leucine + 0.332324 L-Lysine + 0.148832 L-Methionine + 0.00840103 Magnesium + 0.000215957 5,10-Methylenetetrahydrofolate + 0.000669178 Mn2+ + 9.68419e-05 Menaquinol 8 + 0.00177318 Nicotinamide adenine dinucleotide + 0.000432883 Nicotinamide adenine dinucleotide phosphate + 0.179414 L-Phenylalanine + 0.214074 L-Proline + 0.000215957 Pyridoxal 5'-phosphate + 0.000215957 Riboflavin + 0.208977 L-Serine + 0.004201 Sulfate + 0.000215957 5,6,7,8-Tetrahydrofolate + 0.000215957 Thiamine diphosphate + 0.245675 L-Threonine + 0.0550478 L-Tryptophan + 0.133541 L-Tyrosine + 0.0968419 Undecaprenyl-diphospho-N-acetylmuramoyl-(N-acetylglucosamine)-L-ala-D-glu-meso-2,6-diaminopimeloyl-D-ala-D-ala + 0.139553 UTP + 0.409798 L-Valine + 0.000330231 Zinc => 52.2462 ADP + 52.2462 H+ + 52.242 Phosphate + 0.749462 Diphosphate